Phenylalanine metabolism in Escherichia coli ERR2221227
Subsystem of AGORA2 Escherichia coli ERR2221227, a genome-scale metabolic model of Escherichia coli ERR2221227, version 2.01. It holds 15 reactions and 16 genes.

1. 3-deoxy-D-arabino-heptulosonate 7-phosphate synthetase, EC 4.1.2.15
   D-Erythrose 4-phosphate + Water + Phosphoenolpyruvate => 2-Dehydro-3-deoxy-D-arabino-heptonate 7-phosphate + hydrogenphosphate  (cytosol)
   Genes: unknown gene and (ERR2221227.contigs.RAST.CDS.467 or ERR2221227.contigs.RAST.CDS.3 or ERR2221227.contigs.RAST.CDS.3092 or ERR2221227.contigs.RAST.CDS.4118) and unknown gene

2. 3-dehydroquinate synthase, EC 4.2.3.4
   2-Dehydro-3-deoxy-D-arabino-heptonate 7-phosphate => 3-Dehydroquinate + hydrogenphosphate  (cytosol)
   Genes: ERR2221227.contigs.RAST.CDS.2165

3. 3-dehydroquinate dehydratase, irreversible, EC 4.2.1.10
   3-Dehydroquinate => 3-Dehydroshikimate + Water  (cytosol)
   Genes: ERR2221227.contigs.RAST.CDS.4131

4. shikimate dehydrogenase, EC 1.1.1.25
   3-Dehydroshikimate + proton + Nicotinamide adenine dinucleotide phosphate - reduced <=> Nicotinamide adenine dinucleotide phosphate + Shikimate  (cytosol)
   Genes: ERR2221227.contigs.RAST.CDS.349 or ERR2221227.contigs.RAST.CDS.4132

5. shikimate kinase, EC 2.7.1.71
   ATP + Shikimate => ADP + proton + Shikimate 5-phosphate  (cytosol)
   Genes: ERR2221227.contigs.RAST.CDS.2166 or ERR2221227.contigs.RAST.CDS.2382

6. 3-phosphoshikimate 1-carboxyvinyltransferase, EC 2.5.1.19
   Phosphoenolpyruvate + Shikimate 5-phosphate <=> 5-O-(1-Carboxyvinyl)-3-phosphoshikimate + hydrogenphosphate  (cytosol)
   Genes: ERR2221227.contigs.RAST.CDS.2809

7. chorismate synthase, EC 4.2.3.5
   5-O-(1-Carboxyvinyl)-3-phosphoshikimate => chorismate + hydrogenphosphate  (cytosol)
   Genes: ERR2221227.contigs.RAST.CDS.443

8. chorismate mutase, EC 5.4.99.5
   chorismate => Prephenate  (cytosol)

9. L-arogenate:2-oxoglutarate aminotransferase, EC 2.6.1.57
   L-Arogenate + Oxaloacetate <=> L-aspartate + Prephenate  (cytosol)
   Genes: ERR2221227.contigs.RAST.CDS.1228

10. prephenate dehydratase, EC 4.2.1.51
   proton + Prephenate => Carbon dioxide + Water + keto-phenylpyruvate  (cytosol)
   Genes: ERR2221227.contigs.RAST.CDS.465

11. Phenylalanine Transaminase, EC 2.6.1.1, 2.6.1.42, 2.6.1.5, 2.6.1.57, 2.6.1.58, 2.6.1.9
   2-Oxoglutarate + L-phenylalanine <=> L-glutamate + keto-phenylpyruvate  (cytosol)
   Genes: ERR2221227.contigs.RAST.CDS.1228 or (unknown gene and ERR2221227.contigs.RAST.CDS.2686)

12. Phenylpyruvate:Oxygen Oxidoreductase (Hydroxylating, Decarboxylating), EC 1.13.11.27
   O2 + keto-phenylpyruvate => 2-Hydroxyphenylacetate + Carbon dioxide  (cytosol)
   Genes: ERR2221227.contigs.RAST.CDS.2043

13. Phenylacetate Coenzyme A Ligase, EC 6.2.1.30
   ATP + Coenzyme A + phenylacetate => AMP + phenylacetyl-CoA(4-) + Diphosphate  (cytosol)

14. predicted multicomponent oxygenase/reductase subunit for phenylacetic acid degradation, EC 1.14.13.149
   Water + O2 + phenylacetyl-CoA(4-) => cis-dihydrodiol derivative of phenylacetyl-CoA  (cytosol)

15. Beta-ketoadipyl-CoA thiolase, EC 2.3.1.16
   Coenzyme A + cis-dihydrodiol derivative of phenylacetyl-CoA + Water => Acetyl-CoA + 3-hydroxyadipyl-CoA  (cytosol)

Genes: ERR2221227.contigs.RAST.CDS.443, ERR2221227.contigs.RAST.CDS.467, ERR2221227.contigs.RAST.CDS.3, ERR2221227.contigs.RAST.CDS.3092, ERR2221227.contigs.RAST.CDS.4118, ERR2221227.contigs.RAST.CDS.2165, ERR2221227.contigs.RAST.CDS.4131, ERR2221227.contigs.RAST.CDS.1228, ERR2221227.contigs.RAST.CDS.2686, ERR2221227.contigs.RAST.CDS.465, ERR2221227.contigs.RAST.CDS.2043, ERR2221227.contigs.RAST.CDS.2809, ERR2221227.contigs.RAST.CDS.349, ERR2221227.contigs.RAST.CDS.4132, ERR2221227.contigs.RAST.CDS.2166, ERR2221227.contigs.RAST.CDS.2382